Phospholipid biosynthesis in Alloalcanivorax dieselolei B5

Genome GCF_000300005.1 (Gammaproteobacteria); 8 of 8 orthologous groups present.

- PlsB, Glycerol-3-phosphate O-acyltransferase (COG2937; EC 2.3.1.15): B5T_RS09390 (WP_041716968.1, 834 aa)
- PlsC, 1-acyl-sn-glycerol-3-phosphate acyltransferase (COG0204; EC 2.3.1.51): B5T_RS00030 (WP_014992376.1, 253 aa), B5T_RS00100 (WP_014992390.1, 623 aa), B5T_RS03340 (WP_202803052.1, 304 aa), B5T_RS11485 (WP_014994674.1, 296 aa), B5T_RS11940 (WP_014994762.1, 213 aa), B5T_RS16425 (WP_014995652.1, 264 aa)
- CdsA, CDP-diglyceride synthetase (COG0575; EC 2.7.7.41): B5T_RS09465 (WP_014994273.1, 274 aa)
- Cls, Phosphatidylserine/phosphatidylglycerophosphate/cardiolipin synthase (COG1502; EC 2.7.8.8): B5T_RS01920 (WP_229682994.1, 525 aa), B5T_RS15525 (WP_014995475.1, 483 aa), B5T_RS16690 (WP_014995705.1, 480 aa), B5T_RS21845 (WP_014996707.1, 467 aa)
- Psd, Phosphatidylserine decarboxylase (COG0688; EC 4.1.1.65): B5T_RS03745 (WP_014993129.1, 286 aa)
- PgsA, Phosphatidylglycerophosphate synthase (COG0558; EC 2.7.8.5): B5T_RS10000 (WP_014994380.1, 201 aa)
- PgpA, Phosphatidylglycerophosphatase A (COG1267; EC 3.1.3.27): B5T_RS04250 (WP_014993230.1, 158 aa)
- PgpB, Membrane-associated phospholipid phosphatase (COG0671; EC 3.1.3.27): B5T_RS06295 (WP_041716910.1, 706 aa), B5T_RS18945 (WP_229682903.1, 180 aa)
